Organism: Schrenkiella parvula
Source: MapMan bin assignment (PLAZA 5.0)

Genes assigned to this bin (2):
- Sp5g19680
- Sp1g24810

MapMan bin: RNA biosynthesis > RNA polymerase II-dependent transcription > transcription initiation > SNAP snRNA transcription factor complex > component SNAPC3/SRD2
Identifier: 15.3.3.7.2
Parent bin: RNA biosynthesis > RNA polymerase II-dependent transcription > transcription initiation > SNAP snRNA transcription factor complex
